Melanogenesis - Fulmarus glacialis (Northern fulmar)
KEGG pathway fga04916
Organism: Fulmarus glacialis (Northern fulmar) (Eukaryotes > Animals > Birds > other Neoaves)
Derived from the reference map by orthology, which does not show that the pathway is active here.
Class: Organismal Systems > Endocrine system

Interactions and regulation (reference wiring, genes placed by orthology):
- POMC activates MC1R.
- WNT4 group (WNT4, WNT6, WNT7B, WNT7A, WNT8B, WNT8A, WNT9A, WNT16, 104080555 [WNT2], 104080867 [WNT2], 104072784 [WNT3], 104073666 [WNT3], 104075320 [WNT4], 104080228 [WNT5], 104083708 [WNT5], 104077669 [WNT9], 104076953 [WNT10], 104077452 [WNT11], 104081849 [WNT11]) activates FZD3 group (FZD3, FZD4, FZD6, FZD10, 104077315 [FZD2], 104082413 [FZD1_7], 104078023 [FZD9_10]) by phosphorylation.
- FZD3 group activates GNAO1 by phosphorylation.
- GNAO1 activates 104077927 [DVL] by phosphorylation.
- ASIP inhibits MC1R.
- 104071103 [PKA] activates the complex of CREBBP/104077708 [EP300] + CREB1 group (CREB1, CREB3L1, CREB3L2, 104072485 [CREB3]) by phosphorylation.
- The complex of CREBBP/104077708 [EP300] + CREB1 group induces expression of MITF.
- CTNNB1 activates TCF7L2/104083813 [LEF1].
- TCF7L2/104083813 [LEF1] induces expression of MITF.
- KITLG activates KIT.
- KIT activates NRAS/104073353 [HRAS]/104071114 [KRAS].
- NRAS/104073353 [HRAS]/104071114 [KRAS] activates RAF1.
- RAF1 activates MAP2K1/MAP2K2 by phosphorylation.
- MAP2K1/MAP2K2 activates 104077072 [ERK] by phosphorylation.
- 104077072 [ERK] activates MITF by phosphorylation.
- MITF induces expression of TYR, TYRP1 and DCT.
- EDN1 activates EDNRB/104081012 [EDNRB].
- EDNRB/104081012 [EDNRB] activates GNAO1/104070805 [GNAI]/104083840 [GNAI].
- GNAO1/104070805 [GNAI]/104083840 [GNAI] activates PLCB1/PLCB2/PLCB4.
- PLCB1/PLCB2/PLCB4 is linked to CALML4 group (CALML4, 104070762 [CALM], 104072075 [CALM], 104077660 [CALM]) via Calcium cation.
- PLCB1/PLCB2/PLCB4 is linked to 104075855 [PRKCA] via Diacylglycerol.
- CALML4 group activates CAMK2D/104078326 [CAMK2]/104083485 [CAMK2].
- 104075855 [PRKCA] acts indirectly on 104071103 [PKA].

Genes:
- POMC (104080683): pro-opiomelanocortin [K05228]
- ASIP (104081752): LOW QUALITY PROTEIN: agouti-signaling protein [K08725]
- MC1R (104084265): melanocyte-stimulating hormone receptor [K04199]
- ADCY7 (104077549): adenylate cyclase type 7 [K08047; EC 4.6.1.1]
- ADCY9 (104073483): adenylate cyclase type 9 [K08049; EC 4.6.1.1]
- 104071103: cAMP-dependent protein kinase catalytic subunit beta [K04345; EC 2.7.11.11]
- CREB1 (104071565): cyclic AMP-responsive element-binding protein 1 [K05870]
- 104072485: cyclic AMP-responsive element-binding protein 3-like protein 3 [K09048]
- CREB3L1 (104072969): cyclic AMP-responsive element-binding protein 3-like protein 1 [K09048]
- CREB3L2 (104082351): cyclic AMP-responsive element-binding protein 3-like protein 2 [K09048]
- 104077708: LOW QUALITY PROTEIN: histone acetyltransferase p300-like [K04498; EC 2.3.1.48]
- CREBBP (104079701): CREB-binding protein [K04498; EC 2.3.1.48]
- MITF (104076777): microphthalmia-associated transcription factor isoform X1 [K09455]
- 104080555: protein Wnt-2-like [K00182]
- 104080867: LOW QUALITY PROTEIN: protein Wnt-2b-like [K00182]
- 104072784: protein Wnt-3a [K00312]
- 104073666: proto-oncogene Wnt-3 [K00312]
- 104075320: protein Wnt-4a-like [K00408]
- WNT4 (104081256): protein Wnt-4 [K00408]
- 104080228: protein Wnt-5a [K00444]
- 104083708: protein Wnt-5b [K00444]
- WNT6 (104078926): protein Wnt-6 [K00445]
- WNT7B (104074409): protein Wnt-7b [K00572]
- WNT7A (104081899): protein Wnt-7a [K00572]
- WNT8B (104077521): protein Wnt-8b [K00714]
- WNT8A (104083197): protein Wnt-8a [K00714]
- WNT9A (104077622): protein Wnt-9a [K01064]
- 104077669: protein Wnt-9b-like [K01064]
- 104076953: LOW QUALITY PROTEIN: protein Wnt-10a-like [K01357]
- 104077452: protein Wnt-11 [K01384]
- 104081849: LOW QUALITY PROTEIN: protein Wnt-11b-like [K01384]
- WNT16 (104075869): protein Wnt-16 [K01558]
- 104082413: frizzled-7 [K02432]
- 104077315: frizzled-2 [K02235]
- FZD3 (104080616): frizzled-3 [K02329]
- FZD4 (104075458): frizzled-4 [K02354]
- FZD6 (104074581): frizzled-6 [K02376]
- FZD10 (104070923): frizzled-10 [K02842]
- 104078023: frizzled-9 [K02842]
- GNAO1 (104080506): guanine nucleotide-binding protein G(o) subunit alpha [K04534]
- 104077927: segment polarity protein dishevelled homolog DVL-3 [K02353]
- CTNNB1 (104083750): catenin beta-1 [K02105]
- TCF7L2 (104083847): transcription factor 7-like 2 [K04491]
- 104083813: LOW QUALITY PROTEIN: lymphoid enhancer-binding factor 1-like [K04492]
- KITLG (104076830): kit ligand [K05461]
- KIT (104070340): mast/stem cell growth factor receptor Kit [K05091; EC 2.7.10.1]
- 104073353: GTPase HRas [K02833]
- 104071114: GTPase KRas [K07827]
- NRAS (104071347): GTPase NRas [K07828]
- RAF1 (104082216): RAF proto-oncogene serine/threonine-protein kinase isoform X1 [K04366; EC 2.7.11.1]
- MAP2K1 (104081857): dual specificity mitogen-activated protein kinase kinase 1 [K04368; EC 2.7.12.2]
- MAP2K2 (104074202): dual specificity mitogen-activated protein kinase kinase 2 [K04369; EC 2.7.12.2]
- 104077072: mitogen-activated protein kinase 1 [K04371; EC 2.7.11.24]
- TYR (104069806): tyrosinase [K00505; EC 1.14.18.1]
- TYRP1 (104071500): 5,6-dihydroxyindole-2-carboxylic acid oxidase [K00506; EC 1.14.18.-]
- DCT (104082389): LOW QUALITY PROTEIN: L-dopachrome tautomerase [K01827; EC 5.3.3.12]
- EDN1 (104078015): endothelin-1 [K16366]
- EDNRB (104076956): endothelin B receptor [K04198]
- 104081012: endothelin B receptor-like [K04198]
- 104070805: guanine nucleotide-binding protein G(i) subunit alpha-1 [K04630]
- 104083840: guanine nucleotide-binding protein G(k) subunit alpha-like [K04630]
- PLCB1 (104076458): 1-phosphatidylinositol 4,5-bisphosphate phosphodiesterase beta-1 [K05858; EC 3.1.4.11]
- PLCB2 (104082028): 1-phosphatidylinositol 4,5-bisphosphate phosphodiesterase beta-2 [K05858; EC 3.1.4.11]
- PLCB4 (104083314): 1-phosphatidylinositol 4,5-bisphosphate phosphodiesterase beta-4 isoform X1 [K05858; EC 3.1.4.11]
- 104070762: calmodulin-alpha-like [K02183]
- 104072075: calmodulin [K02183]
- 104077660: calmodulin [K02183]
- CALML4 (104079147): calmodulin-like protein 4 [K02183]
- CAMK2D (104074493): calcium/calmodulin-dependent protein kinase type II subunit delta [K04515; EC 2.7.11.17]
- 104078326: calcium/calmodulin-dependent protein kinase type II subunit alpha [K04515; EC 2.7.11.17]
- 104083485: calcium/calmodulin-dependent protein kinase type II subunit gamma-like [K04515; EC 2.7.11.17]
- 104075855: protein kinase C alpha type [K02677; EC 2.7.11.13]
